# Neutrophil extracellular trap formation - Rhinopithecus roxellana (golden snub-nosed monkey)
KEGG pathway rro04613
Organism: Rhinopithecus roxellana (golden snub-nosed monkey) (Eukaryotes > Animals > Mammals > Primates)
Projected from a reference pathway through KEGG orthologs, so not all of it need apply to this organism.
Class: Organismal Systems > Immune system

[Interactions and regulation (reference wiring, genes placed by orthology)]
Hyaluronate activates 104667259 [SIGLEC9].
104667259 [SIGLEC9] indirectly inhibits the complex of CYBB + 104655986 [CYBA] + NCF1 + NCF2 + RAC1/RAC2 + NCF4.
The complex of CYBB + 104655986 [CYBA] + NCF1 + NCF2 + RAC1/RAC2 + NCF4 activates Hydrogen peroxide/Superoxide.
Hydrogen peroxide/Superoxide indirectly activates ELANE.
ELANE changes state to ELANE.
104671953 [FCGR3] activates SYK.
SYK activates MAP3K7.
MAP3K7 activates MAP2K1/MAP2K2 by phosphorylation.
MAP2K1/MAP2K2 activates MAPK1/MAPK3 by phosphorylation.
MAPK1/MAPK3 indirectly activates the complex of CYBB + 104655986 [CYBA] + NCF1 + NCF2 + RAC1/RAC2 + NCF4.
RAF1 activates MAP2K1/MAP2K2 by phosphorylation.
TLR7/TLR8 indirectly activates the complex of CYBB + 104655986 [CYBA] + NCF1 + NCF2 + RAC1/RAC2 + NCF4.
12-O-Tetradecanoylphorbol 13-acetate indirectly activates PRKCA/PRKCB/PRKCG.
PRKCA/PRKCB/PRKCG activates ATG7.
PRKCA/PRKCB/PRKCG indirectly activates the complex of CYBB + 104655986 [CYBA] + NCF1 + NCF2 + RAC1/RAC2 + NCF4.
104664696 [IGH]/104674294 [IGH]/104677074 [IGH] binds 104670100 [FCGR1A] and FCGR2A.
FCGR2A binds SYK.
SYK activates PLCB4 group (PLCB4, PLCB2, PLCB1, PLCB3, PLCG1, PLCG2) and PIK3CD group (PIK3CD, PIK3CB, PIK3CA, PIK3R3, PIK3R1, PIK3R2).
SYK indirectly activates MAPK1/MAPK3.
PLCB4 group activates Diacylglycerol and D-myo-Inositol 1,4,5-trisphosphate.
Diacylglycerol activates PRKCA/PRKCB/PRKCG.
PIK3CD group activates Phosphatidylinositol-3,4,5-trisphosphate.
Phosphatidylinositol-3,4,5-trisphosphate activates AKT3 group (AKT3, AKT1, AKT2, 115893905 [AKT]) and NFKB1/RELA.
AKT3 group indirectly activates MTOR.
MTOR indirectly activates ATG7.
SRC/115895854 [SRC] activates 104670100 [FCGR1A], FCGR2A, ITGAM/ITGB2, ITGAL/ITGB2, CLEC7A, ITGAM, CR1L/104664179 [CR1] and C5AR1.
CLEC7A binds SYK.
ITGAL/ITGB2 binds SYK.
ITGAM/ITGB2 binds SYK.
C5AR1 binds SYK.
C5AR1 indirectly activates Calcium cation.
Calcium cation indirectly activates PADI4.
PADI4 changes state to PADI4.
CR1L/104664179 [CR1] binds SYK.
CR1L/104664179 [CR1] indirectly activates Calcium cation.
ITGAM binds SYK.
ITGAM indirectly activates Calcium cation.
VDAC1 group (VDAC1, VDAC2, VDAC3, SLC25A6, SLC25A4, SLC25A5, PPIF, 115894591 [VDAC1], 115895711 [VDAC1], 104661254 [SLC25A4S], 115899258 [SLC25A4S]) indirectly activates Hydrogen peroxide/Superoxide.
MPO changes state to MPO.
beta-D-Glucan activates ITGAM/ITGB2 and ITGAL/ITGB2.
beta-D-Glucan activates CLEC7A.
Mannan activates ITGAM/ITGB2 and ITGAL/ITGB2.
Formylmethionyl-leucyl-phenylalanine methyl ester activates FPR1/FPR2.
FPR1/FPR2 indirectly activates PLCB4 group and PIK3CD group.
C3 activates ITGAM.
C3 activates CR1L/104664179 [CR1].
C5 activates C5AR1.
Lipopolysaccharide activates TLR2 and TLR4.
TLR4 indirectly activates MAPK12 group (MAPK12, MAPK11, MAPK14, MAPK13).
TLR2 indirectly activates MAPK1/MAPK3.
The complex of ITGA2B + ITGB3 binds FGA/FGB/FGG.
FGA/FGB/FGG binds ITGAM/ITGB2.
HMGB1/104654245 [HMGB1] activates TLR2 and TLR4.
VWF binds ITGAM/ITGB2.
CASP4 activates GSDMD.
SELP activates SELPLG.
HMGB1/104654245 [HMGB1] activates AGER.
CASP1/104665273 [CASP1]/104665280 [CASP1] activates GSDMD.

[Genes]
PIK3CD (104663050): phosphatidylinositol 4,5-bisphosphate 3-kinase catalytic subunit delta isoform isoform X1 [K00922; EC 2.7.1.153]
PIK3CB (104665061): phosphatidylinositol 4,5-bisphosphate 3-kinase catalytic subunit beta isoform isoform X1 [K00922; EC 2.7.1.153]
PIK3CA (104670605): phosphatidylinositol 4,5-bisphosphate 3-kinase catalytic subunit alpha isoform [K00922; EC 2.7.1.153]
PLCG1 (104672220): 1-phosphatidylinositol 4,5-bisphosphate phosphodiesterase gamma-1 isoform X1 [K01116; EC 3.1.4.11]
CTSG (104662664): cathepsin G [K01319; EC 3.4.21.20]
ELANE (104671432): neutrophil elastase [K01327; EC 3.4.21.37]
CASP1 (104665271): caspase-1 [K01370; EC 3.4.22.36]
104665273: caspase-1-like isoform X1 [K01370; EC 3.4.22.36]
104665280: LOW QUALITY PROTEIN: caspase-1-like [K01370; EC 3.4.22.36]
NFKB1 (104662315): nuclear factor NF-kappa-B p105 subunit isoform X1 [K02580]
PIK3R3 (104662124): phosphatidylinositol 3-kinase regulatory subunit gamma [K02649]
PIK3R1 (104675620): phosphatidylinositol 3-kinase regulatory subunit alpha isoform X1 [K02649]
PIK3R2 (104680672): phosphatidylinositol 3-kinase regulatory subunit beta [K02649]
PRKCA (104675428): protein kinase C alpha type isoform X1 [K02677; EC 2.7.11.13]
VWF (104680130): LOW QUALITY PROTEIN: von Willebrand factor [K03900]
FGA (104657126): fibrinogen alpha chain [K03903]
FGB (104657127): fibrinogen beta chain [K03904]
FGG (104657125): fibrinogen gamma chain isoform X1 [K03905]
C3 (104665361): complement C3 [K03990]
C5 (104655862): complement C5 isoform X1 [K03994]
C5AR1 (104673388): C5a anaphylatoxin chemotactic receptor 1 [K04010]
104664179: complement receptor type 1 isoform X1 [K04011]
CR1L (104664181): complement component receptor 1-like protein isoform X2 [K04011]
FPR1 (104672700): fMet-Leu-Phe receptor [K04172]
FPR2 (104672699): N-formyl peptide receptor 2 isoform X1 [K04173]
RAF1 (104673299): RAF proto-oncogene serine/threonine-protein kinase isoform X2 [K04366; EC 2.7.11.1]
MAP2K1 (104662575): dual specificity mitogen-activated protein kinase kinase 1 [K04368; EC 2.7.12.2]
MAP2K2 (104665487): dual specificity mitogen-activated protein kinase kinase 2 [K04369; EC 2.7.12.2]
MAPK1 (104676897): mitogen-activated protein kinase 1 [K04371; EC 2.7.11.24]
MAPK3 (104681150): LOW QUALITY PROTEIN: mitogen-activated protein kinase 3 [K04371; EC 2.7.11.24]
RAC1 (104665823): ras-related C3 botulinum toxin substrate 1 [K04392]
CASP4 (104665269): caspase-4 isoform X1 [K04394; EC 3.4.22.57, 3.4.22.64]
MAP3K7 (104657888): mitogen-activated protein kinase kinase kinase 7 isoform X1 [K04427; EC 2.7.11.25]
MAPK12 (104660767): mitogen-activated protein kinase 12 isoform X1 [K04441; EC 2.7.11.24]
MAPK11 (104660769): mitogen-activated protein kinase 11 [K04441; EC 2.7.11.24]
MAPK14 (104682867): mitogen-activated protein kinase 14 isoform X1 [K04441; EC 2.7.11.24]
MAPK13 (104682868): mitogen-activated protein kinase 13 isoform X1 [K04441; EC 2.7.11.24]
AKT3 (104654186): RAC-gamma serine/threonine-protein kinase isoform X1 [K04456; EC 2.7.11.1]
AKT1 (104673041): RAC-alpha serine/threonine-protein kinase [K04456; EC 2.7.11.1]
AKT2 (104676121): RAC-beta serine/threonine-protein kinase isoform X1 [K04456; EC 2.7.11.1]
115893905: RAC-gamma serine/threonine-protein kinase isoform X1 [K04456; EC 2.7.11.1]
RELA (104664815): transcription factor p65 [K04735]
CLCN4 (104653796): H(+)/Cl(-) exchange transporter 4 isoform X2 [K05012]
CLCN3 (104662875): H(+)/Cl(-) exchange transporter 3 isoform X3 [K05012]
CLCN5 (104666048): H(+)/Cl(-) exchange transporter 5 isoform X1 [K05012]
TLR7 (104678074): toll-like receptor 7 isoform X1 [K05404]
ACTG1 (104654953): actin, cytoplasmic 2 [K05692]
104657250: actin, cytoplasmic 1-like [K05692]
104659174: actin, cytoplasmic 1 [K05692]
ACTB (104665228): actin, cytoplasmic 1 [K05692]
104672769: actin, cytoplasmic 1 [K05692]
104681871: actin, cytoplasmic 2-like [K05692]
SRC (104655840): proto-oncogene tyrosine-protein kinase Src [K05704; EC 2.7.10.2]
115895854: proto-oncogene tyrosine-protein kinase Src-like [K05704; EC 2.7.10.2]
ITGAL (104681602): LOW QUALITY PROTEIN: integrin alpha-L [K05718]
SYK (104662008): tyrosine-protein kinase SYK isoform X1 [K05855; EC 2.7.10.2]
PLCB4 (104655777): 1-phosphatidylinositol 4,5-bisphosphate phosphodiesterase beta-4 isoform X1 [K05858; EC 3.1.4.11]
PLCB2 (104659669): 1-phosphatidylinositol 4,5-bisphosphate phosphodiesterase beta-2 isoform X1 [K05858; EC 3.1.4.11]
PLCB1 (104668296): 1-phosphatidylinositol 4,5-bisphosphate phosphodiesterase beta-1 isoform X1 [K05858; EC 3.1.4.11]
PLCB3 (104673127): 1-phosphatidylinositol 4,5-bisphosphate phosphodiesterase beta-3 [K05858; EC 3.1.4.11]
PLCG2 (104671624): 1-phosphatidylinositol 4,5-bisphosphate phosphodiesterase gamma-2 [K05859; EC 3.1.4.11]
VDAC1 (104659812): voltage-dependent anion-selective channel protein 1 [K05862]
115894591: voltage-dependent anion-selective channel protein 1 [K05862]
115895711: voltage-dependent anion-selective channel protein 1 [K05862]
104661254: LOW QUALITY PROTEIN: ADP/ATP translocase 2 [K05863]
SLC25A6 (104663348): ADP/ATP translocase 3 [K05863]
SLC25A4 (104673801): ADP/ATP translocase 1 [K05863]
SLC25A5 (104673881): ADP/ATP translocase 2 [K05863]
115899258: ADP/ATP translocase 2 [K05863]
HDAC1 (104654770): histone deacetylase 1 [K06067; EC 3.5.1.98]
HDAC2 (104657112): histone deacetylase 2 isoform X1 [K06067; EC 3.5.1.98]
104677352: histone deacetylase 1-like [K06067; EC 3.5.1.98]
GP1BA (104663082): platelet glycoprotein Ib alpha chain [K06261]
ITGAM (104661578): integrin alpha-M isoform X1 [K06461]
104671953: LOW QUALITY PROTEIN: low affinity immunoglobulin gamma Fc region receptor III [K06463]
ITGB2 (104659958): integrin beta-2 [K06464]
FCGR2A (104669518): low affinity immunoglobulin gamma Fc region receptor II-a isoform X1 [K06472]
ITGA2B (104654717): integrin alpha-IIb [K06476]
ITGB3 (104662513): integrin beta-3 isoform X1 [K06493]
SELP (104660567): P-selectin isoform X1 [K06496]
104670100: high affinity immunoglobulin gamma Fc receptor I isoform X1 [K06498]
SELPLG (104660247): P-selectin glycoprotein ligand 1 [K06544]
104667259: sialic acid-binding Ig-like lectin 9 isoform X1 [K06740]
104664696: immunoglobulin heavy chain [K06856]
104674294: immunoglobulin heavy chain [K06856]
104677074: immunoglobulin heavy chain [K06856]
MTOR (104654362): serine/threonine-protein kinase mTOR isoform X1 [K07203; EC 2.7.11.1]
RAC2 (104682502): ras-related C3 botulinum toxin substrate 2 [K07860]
104655986: cytochrome b-245 light chain [K08009]
NCF2 (104666804): neutrophil cytosol factor 2 [K08010]
NCF1 (104681251): neutrophil cytosol factor 1 isoform X2 [K08011]
NCF4 (104682490): neutrophil cytosolic factor 4 [K08012]
ATG7 (104673288): ubiquitin-like modifier-activating enzyme ATG7 isoform X1 [K08337]
PPIF (104662253): peptidyl-prolyl cis-trans isomerase F, mitochondrial isoform X1 [K09565; EC 5.2.1.8]
AQP9 (104670901): aquaporin-9 isoform X1 [K09877]
CLEC7A (104672808): C-type lectin domain family 7 member A isoform X2 [K10074]
TLR2 (104677747): toll-like receptor 2 [K10159]
TLR4 (104658520): toll-like receptor 4 isoform X2 [K10160]
TLR8 (104678073): toll-like receptor 8 isoform X1 [K10170]
MPO (104669826): myeloperoxidase isoform X1 [K10789; EC 1.11.2.2]
104654245: high mobility group protein B1 [K10802]
HMGB1 (104665311): high mobility group protein B1 [K10802]
104653730: histone H2A-Bbd type 2/3 isoform X1 [K11251]
104655506: histone H2A type 2-A [K11251]
104657206: histone H2AX [K11251]
104659792: core histone macro-H2A.1 isoform X1 [K11251]
104661975: core histone macro-H2A.2 [K11251]
104663414: histone H2A type 1-D [K11251]
104663468: histone H2A type 1-B/E [K11251]
104663541: histone H2A type 1-C [K11251]
104663585: histone H2A type 1-B/E [K11251]
104663752: histone H2A type 1-A [K11251]
104666384: histone H2A.J [K11251]
104666489: histone H2A.Z [K11251]
104666730: histone H2A type 3 [K11251]
104668840: histone H2A.Z-like isoform X1 [K11251]
104668848: histone H2A.Z isoform X1 [K11251]
104670860: histone H2A type 1 [K11251]
104670883: histone H2A type 1 [K11251]
104670900: histone H2A type 1 [K11251]
104670912: histone H2A type 1-J [K11251]
104670922: histone H2A type 1 [K11251]
104671023: histone H2A type 1-H-like [K11251]
104671059: histone H2A type 1 [K11251]
104671155: histone H2A.V isoform X1 [K11251]
104681097: histone H2A type 2-B [K11251]
104681098: histone H2A type 2-C [K11251]
115898653: histone H2A-Bbd type 2/3 isoform X1 [K11251]
115899060: histone H2A type 2-A [K11251]
104659463: histone H2B type 1-A [K11252]
104659773: histone H2B type W-T-like [K11252]
104659774: histone H2B type F-M [K11252]
104659775: LOW QUALITY PROTEIN: histone H2B type W-T-like [K11252]
104663440: histone H2B type 1 [K11252]
104663458: histone H2B type 1 [K11252]
104663499: histone H2B type 1-F/J/L-like [K11252]
104663505: histone H2B type 1 [K11252]
104663512: histone H2B type 1 [K11252]
104663518: histone H2B type 1-M-like isoform X2 [K11252]
104663549: histone H2B type 1 [K11252]
104663594: histone H2B type 1-B [K11252]
104666728: histone H2B type 3-A-like [K11252]
104666729: histone H2B type 3-B [K11252]
104670099: histone H2B type 2-F isoform X2 [K11252]
104670855: histone H2B type 1-O [K11252]
104670892: histone H2B type 1-N [K11252]
104670908: histone H2B type 1-M [K11252]
104670933: histone H2B type 1-F/J/L [K11252]
104671029: histone H2B type 1-K [K11252]
104675411: late histone H2B.L4 [K11252]
104681099: histone H2B type 2-E [K11252]
115891967: histone H2B type 1-J [K11252]
115895877: histone H2B type 2-E [K11252]
115898589: histone H2B type W-T-like [K11252]
115898590: histone H2B type W-T-like [K11252]
115898591: histone H2B type W-T-like [K11252]
115898599: histone H2B type W-T-like [K11252]
115898692: histone H2B type F-M [K11252]
115898732: histone H2B type W-T [K11252]
115899114: histone H2B type 2-E [K11252]
104654619: histone H3.3 [K11253]
104655950: histone H3.3-like [K11253]
104656657: histone H3.Y [K11253]
104657922: histone H3.3 [K11253]
104658131: histone H3.3 [K11253]
104659675: histone H3.3-like [K11253]
104660430: histone H3.3-like [K11253]
104661665: histone H3.3 [K11253]
104663425: histone H3.1 [K11253]
104663490: LOW QUALITY PROTEIN: uncharacterized protein LOC104663490 [K11253]
104663575: histone H3.1 [K11253]
104663991: uncharacterized protein LOC104663991 isoform X1 [K11253]
104664670: histone H3.3-like [K11253]
104665849: histone H3.3-like [K11253]
H3-4 (104666732): histone H3.1 [K11253]
104667440: histone H3.3-like [K11253]
104670102: histone H3 [K11253]
104670865: histone H3.1 [K11253]
104671261: histone H3.1t-like [K11253]
104674022: histone H3.3 [K11253]
104676331: histone H3.3 [K11253]
104676512: histone H3.3-like [K11253]
104677083: histone H3.3 [K11253]
104678627: histone H3.3-like [K11253]
104680575: histone H3.3-like [K11253]
104680836: histone H3.3-like [K11253]
104681297: histone H3.3 [K11253]
104681721: histone H3.3-like [K11253]
115892277: LOW QUALITY PROTEIN: histone H3.3-like [K11253]
115895159: histone H3.3-like [K11253]
115896898: histone H3.1 [K11253]
115896960: histone H3.3-like [K11253]
115899102: histone H3.3-like [K11253]
104655509: histone H4 [K11254]
104663570: histone H4 [K11254]
104663636: histone H4 [K11254]
104666383: histone H4 [K11254]
104671053: histone H4 [K11254]
115896855: histone H4 [K11254]
115896857: histone H4 [K11254]
115896899: histone H4 [K11254]
HAT1 (104673520): histone acetyltransferase type B catalytic subunit [K11303; EC 2.3.1.48]
HDAC3 (104681822): histone deacetylase 3 isoform X1 [K11404; EC 3.5.1.98]
HDAC8 (104671474): histone deacetylase 8 isoform X1 [K11405; EC 3.5.1.98]
HDAC5 (104654705): histone deacetylase 5 isoform X3 [K11406; EC 3.5.1.98]
HDAC4 (104660448): histone deacetylase 4 isoform X1 [K11406; EC 3.5.1.98]
HDAC6 (104660656): histone deacetylase 6 isoform X2 [K11407; EC 3.5.1.98]
HDAC7 (104654835): LOW QUALITY PROTEIN: histone deacetylase 7 [K11408; EC 3.5.1.98]
HDAC9 (104658630): histone deacetylase 9 isoform X15 [K11409; EC 3.5.1.98]
HDAC11 (104679017): histone deacetylase 11 isoform X1 [K11418; EC 3.5.1.98]
CAMP (104671298): cathelicidin antimicrobial peptide [K13916]
VDAC2 (104671883): voltage-dependent anion-selective channel protein 2 [K15040]
VDAC3 (104666042): voltage-dependent anion-selective channel protein 3 isoform X1 [K15041]
HDAC10 (104660766): polyamine deacetylase HDAC10 isoform X1 [K18671; EC 3.5.1.98]
PRKCB (104665907): protein kinase C beta type isoform X1 [K19662; EC 2.7.11.13]
PRKCG (104676027): protein kinase C gamma type isoform X1 [K19663; EC 2.7.11.13]
AGER (104673948): advanced glycosylation end product-specific receptor isoform X1 [K19722]
GSDMD (104679790): gasdermin-D [K20917]
CYBB (104658069): NADPH oxidase 2 [K21421; EC 1.-.-.-]
AZU1 (104671434): azurocidin [K24665]
PADI4 (104669915): protein-arginine deiminase type-4 [K24669; EC 3.5.3.15]
